Pathway: Pyruvate metabolism - Rubrobacter radiotolerans
KEGG pathway rrd00620
Organism: Rubrobacter radiotolerans (Prokaryotes > Bacteria > Actinomycetota > Rubrobacter)
Genes are placed on KEGG's reference pathway by orthology. The organism may not use every step.
Class: Metabolism > Carbohydrate metabolism

## Pyruvate oxidation, pyruvate => acetyl-CoA (module M00307, complete in this genome)
1. Pyruvate + Thiamin diphosphate => 2-(alpha-Hydroxyethyl)thiamine diphosphate. Pyruvate + Thiamin diphosphate <=> 2-(alpha-Hydroxyethyl)thiamine diphosphate + CO2 (R00014, EC 1.2.4.1). Catalysed by pyruvate dehydrogenase E1 component subunit alpha: RradSPS_0481; pyruvate dehydrogenase E1 component subunit beta: RradSPS_0482.
2. 2-(alpha-Hydroxyethyl)thiamine diphosphate + Enzyme N6-(lipoyl)lysine <=> [Dihydrolipoyllysine-residue acetyltransferase] S-acetyldihydrolipoyllysine + Thiamin diphosphate (R03270, EC 1.2.4.1). Catalysed by pyruvate dehydrogenase E1 component subunit alpha: RradSPS_0481; pyruvate dehydrogenase E1 component subunit beta: RradSPS_0482.
3. [Dihydrolipoyllysine-residue acetyltransferase] S-acetyldihydrolipoyllysine <=> Acetyl-CoA + Enzyme N6-(dihydrolipoyl)lysine. Acetyl-CoA + Enzyme N6-(dihydrolipoyl)lysine <=> CoA + [Dihydrolipoyllysine-residue acetyltransferase] S-acetyldihydrolipoyllysine (R02569, EC 2.3.1.12). Catalysed by pyruvate dehydrogenase E2 component (dihydrolipoyllysine-residue acetyltransferase): RradSPS_0483, RradSPS_0579, RradSPS_1649, RradSPS_2476.
* Alternative to steps 1-3: Pyruvate => Acetyl-CoA. Pyruvate + CoA + NAD+ <=> Acetyl-CoA + CO2 + NADH + H+ (R00209, EC 1.2.1.104). Catalysed by pyruvate dehydrogenase E1 component subunit alpha: RradSPS_0481; pyruvate dehydrogenase E1 component subunit beta: RradSPS_0482; dihydrolipoyl dehydrogenase: RradSPS_0395; pyruvate dehydrogenase E2 component (dihydrolipoyllysine-residue acetyltransferase): RradSPS_0483, RradSPS_0579, RradSPS_1649, RradSPS_2476.
4. Enzyme N6-(dihydrolipoyl)lysine <=> Enzyme N6-(lipoyl)lysine. Enzyme N6-(dihydrolipoyl)lysine + NAD+ <=> Enzyme N6-(lipoyl)lysine + NADH + H+ (R07618, EC 1.8.1.4). Catalysed by dihydrolipoyl dehydrogenase: RradSPS_0395.

## Further reactions
* Pyruvate <=> Phosphoenolpyruvate. ATP + Pyruvate + Orthophosphate <=> AMP + Phosphoenolpyruvate + Diphosphate (R00206, EC 2.7.9.1). Catalysed by pyruvate, orthophosphate dikinase: RradSPS_2983.
* Oxaloacetate <=> (S)-Malate. (S)-Malate + NAD+ <=> Oxaloacetate + NADH + H+ (R00342, EC 1.1.1.37). Catalysed by malate dehydrogenase: RradSPS_1262.
* Phosphoenolpyruvate => Pyruvate. ATP + Pyruvate <=> ADP + Phosphoenolpyruvate (R00200, EC 2.7.1.40). Catalysed by pyruvate kinase: RradSPS_0800.
* Acetyl phosphate => Acetate. Acetyl phosphate + H2O <=> Acetate + Orthophosphate (R00317, EC 3.6.1.7). Catalysed by acylphosphatase: RradSPS_0668.
* Acetate <=> Acetyl adenylate. ATP + Acetate <=> Diphosphate + Acetyl adenylate (R00316, EC 6.2.1.1). Catalysed by acetyl-CoA synthetase: RradSPS_0746.
* Acetyl adenylate <=> Acetyl-CoA. Acetyl adenylate + CoA <=> AMP + Acetyl-CoA (R00236, EC 6.2.1.1). Catalysed by acetyl-CoA synthetase: RradSPS_0746.
* Acetyl-CoA => Acetoacetyl-CoA. 2 Acetyl-CoA <=> CoA + Acetoacetyl-CoA (R00238, EC 2.3.1.9). Catalysed by acetyl-CoA C-acetyltransferase: RradSPS_0424, RradSPS_0604.
* Acetyl-CoA => (S)-Malate. (S)-Malate + CoA <=> Acetyl-CoA + H2O + Glyoxylate (R00472, EC 2.3.3.9). Catalysed by malate synthase: RradSPS_1855.
* (S)-Malate <=> Pyruvate. (S)-Malate + NAD+ <=> Pyruvate + CO2 + NADH + H+ (R00214, EC 1.1.1.38). Catalysed by malate dehydrogenase (oxaloacetate-decarboxylating): RradSPS_1100.
* Pyruvate => Oxaloacetate. ATP + Pyruvate + HCO3- <=> ADP + Orthophosphate + Oxaloacetate (R00344, EC 6.4.1.1). Catalysed by pyruvate carboxylase: RradSPS_2187.
* Acetyl-CoA => Malonyl-CoA. ATP + Acetyl-CoA + HCO3- <=> ADP + Orthophosphate + Malonyl-CoA (R00742, EC 6.4.1.2). Catalysed by acetyl-CoA carboxylase, biotin carboxylase subunit: RradSPS_0038, RradSPS_0918; acetyl-CoA carboxylase carboxyl transferase subunit alpha: RradSPS_1869; acetyl-CoA carboxylase carboxyl transferase subunit beta: RradSPS_1870; acetyl-CoA carboxylase biotin carboxyl carrier protein: RradSPS_0037, RradSPS_0922; acetyl-CoA/propionyl-CoA/long-chain acyl-CoA carboxylase, biotin carboxylase, biotin carboxyl carrier protein: RradSPS_0454.
* Acetyl-CoA => alpha-Isopropylmalate. alpha-Isopropylmalate + CoA <=> Acetyl-CoA + 3-Methyl-2-oxobutanoic acid + H2O (R01213, EC 2.3.3.13). Catalysed by 2-isopropylmalate synthase: RradSPS_0212, RradSPS_0215.
* (R)-Lactate => Pyruvate. (R)-Lactate + 2 Ferricytochrome c <=> Pyruvate + 2 Ferrocytochrome c + 2 H+ (R00197, EC 1.1.2.4). Catalysed by D-lactate dehydrogenase (cytochrome): RradSPS_2490.
* (R)-Lactate <=> Pyruvate. (R)-Lactate + NAD+ <=> Pyruvate + NADH + H+ (R00704, EC 1.1.1.28). Catalysed by D-lactate dehydrogenase: RradSPS_2489.
* Oxaloacetate <=> Phosphoenolpyruvate. ATP + Oxaloacetate <=> ADP + Phosphoenolpyruvate + CO2 (R00341, EC 4.1.1.49). Catalysed by phosphoenolpyruvate carboxykinase (ATP): RradSPS_2185.
* Phosphoenolpyruvate => Pyruvate. Nucleoside triphosphate + Pyruvate <=> NDP + Phosphoenolpyruvate (R02320, EC 2.7.1.40). Catalysed by pyruvate kinase: RradSPS_0800.
* (S)-Malate <=> Fumarate. (S)-Malate <=> Fumarate + H2O (R01082, EC 4.2.1.2). Catalysed by fumarate hydratase subunit alpha: RradSPS_2192; fumarate hydratase subunit beta: RradSPS_2193; fumarate hydratase, class II: RradSPS_2283.
* (S)-Lactate => Acetate. (S)-Lactate + Oxygen <=> Acetate + CO2 + H2O (R00319, EC 1.13.12.4). Catalysed by lactate 2-monooxygenase: RradSPS_0932.
* Ethanol <=> Acetaldehyde. Ethanol + NAD+ <=> Acetaldehyde + NADH + H+ (R00754, EC 1.1.1.1). Catalysed by S-(hydroxymethyl)glutathione dehydrogenase / alcohol dehydrogenase: RradSPS_1982; alcohol dehydrogenase, propanol-preferring: RradSPS_2495, RradSPS_3060.
* (R)-S-Lactoylglutathione => (R)-Lactate. (R)-S-Lactoylglutathione + H2O <=> Glutathione + (R)-Lactate (R01736, EC 3.1.2.6). Catalysed by hydroxyacylglutathione hydrolase: RradSPS_1119, RradSPS_1334.
* (R)-S-Lactoylglutathione <=> Methylglyoxal. (R)-S-Lactoylglutathione <=> Glutathione + Methylglyoxal (R02530, EC 4.4.1.5). Catalysed by lactoylglutathione lyase: RradSPS_0879, RradSPS_1999.

## Compounds on the reference map, across all species
Pyruvate; Acetyl-CoA; Acetate; Oxaloacetate; Succinate; Formate; Thiamin diphosphate; Phosphoenolpyruvate; Malonyl-CoA; Acetaldehyde; Fumarate; (S)-Malate; (S)-Lactate; Acetyl phosphate; (R)-Lactate; Acetoacetyl-CoA; (S)-Lactaldehyde; Ethanol; Methylglyoxal; (R)-Lactaldehyde; (R)-2-Hydroxybutane-1,2,4-tricarboxylate; (R)-2-Ethylmalate; alpha-Isopropylmalate; Acetylenedicarboxylate; (R)-S-Lactoylglutathione; 2-Hydroxyethylenedicarboxylate; 2-(alpha-Hydroxyethyl)thiamine diphosphate; Acetyl adenylate; 2-Propylmalate; Enzyme N6-(lipoyl)lysine; Enzyme N6-(dihydrolipoyl)lysine; [Dihydrolipoyllysine-residue acetyltransferase] S-acetyldihydrolipoyllysine

## Modules complete in this genome
* Pyruvate oxidation, pyruvate => acetyl-CoA (M00307)

## Related pathways
* Glycolysis / Gluconeogenesis; Citrate cycle (TCA cycle); Fatty acid biosynthesis; Alanine, aspartate and glutamate metabolism; Glycine, serine and threonine metabolism; Valine, leucine and isoleucine biosynthesis; Lysine biosynthesis; Glyoxylate and dicarboxylate metabolism; Propanoate metabolism; Butanoate metabolism; Nicotinate and nicotinamide metabolism; Biosynthesis of enediyne antibiotics
